MapMan bin: Protein homeostasis > ubiquitin-proteasome system > N-degron pathways > Pro/N-degron pathway > GID ubiquitination complex
Species: Pisum sativum
Database: MapMan bin assignment (PLAZA 5.0)
Identifier: 19.2.1.3.1
Parent bin: Protein homeostasis > ubiquitin-proteasome system > N-degron pathways > Pro/N-degron pathway
Child terms with annotated genes: Protein homeostasis > ubiquitin-proteasome system > N-degron pathways > Pro/N-degron pathway > GID ubiquitination complex > component RanBPM/GID1 (1); Protein homeostasis > ubiquitin-proteasome system > N-degron pathways > Pro/N-degron pathway > GID ubiquitination complex > ubiquitin ligase component GID2 (2); Protein homeostasis > ubiquitin-proteasome system > N-degron pathways > Pro/N-degron pathway > GID ubiquitination complex > ubiquitin-conjugating component GID3 (4); Protein homeostasis > ubiquitin-proteasome system > N-degron pathways > Pro/N-degron pathway > GID ubiquitination complex > N-recognin component GID4/GID10 (1); Protein homeostasis > ubiquitin-proteasome system > N-degron pathways > Pro/N-degron pathway > GID ubiquitination complex > component GID5 (5); Protein homeostasis > ubiquitin-proteasome system > N-degron pathways > Pro/N-degron pathway > GID ubiquitination complex > deubiquitinase component (GID6/UBP14) (1); Protein homeostasis > ubiquitin-proteasome system > N-degron pathways > Pro/N-degron pathway > GID ubiquitination complex > component GID7 (3); Protein homeostasis > ubiquitin-proteasome system > N-degron pathways > Pro/N-degron pathway > GID ubiquitination complex > component GID8 (1); Protein homeostasis > ubiquitin-proteasome system > N-degron pathways > Pro/N-degron pathway > GID ubiquitination complex > component GID9 (1)

Protein homeostasis > ubiquitin-proteasome system > N-degron pathways > Pro/N-degron pathway > GID ubiquitination complex > component RanBPM/GID1 (1):
Psat7g226120

Protein homeostasis > ubiquitin-proteasome system > N-degron pathways > Pro/N-degron pathway > GID ubiquitination complex > ubiquitin ligase component GID2 (2):
- Psat1g212520
- Psat4g120680

Protein homeostasis > ubiquitin-proteasome system > N-degron pathways > Pro/N-degron pathway > GID ubiquitination complex > ubiquitin-conjugating component GID3 (4):
Psat7g030760, Psat4g212840, Psat4g057200, Psat7g030840

Protein homeostasis > ubiquitin-proteasome system > N-degron pathways > Pro/N-degron pathway > GID ubiquitination complex > N-recognin component GID4/GID10 (1):
- Psat7g239840

Protein homeostasis > ubiquitin-proteasome system > N-degron pathways > Pro/N-degron pathway > GID ubiquitination complex > component GID5 (5):
- Psat2g005360
- Psat3g081440
- Psat3g081480
- Psat4g064240
- Psat5g252640

Protein homeostasis > ubiquitin-proteasome system > N-degron pathways > Pro/N-degron pathway > GID ubiquitination complex > deubiquitinase component (GID6/UBP14) (1):
Psat5g247520

Protein homeostasis > ubiquitin-proteasome system > N-degron pathways > Pro/N-degron pathway > GID ubiquitination complex > component GID7 (3):
Psat2g018240, Psat5g182520, Psat6g064200

Protein homeostasis > ubiquitin-proteasome system > N-degron pathways > Pro/N-degron pathway > GID ubiquitination complex > component GID8 (1):
- Psat1g206920

Protein homeostasis > ubiquitin-proteasome system > N-degron pathways > Pro/N-degron pathway > GID ubiquitination complex > component GID9 (1):
- Psat6g239360
